# Vesicle trafficking > post-Golgi trafficking > vesicle tethering > RAB5-RAB7-dependent pathway > RAB5 canonical effector (EREX)

Organism: Phyllostachys edulis
Source: MapMan bin assignment (PLAZA 5.0)

Genes assigned to this bin (2):
- PH02Gene13894
- PH02Gene11194

Identifier: 22.3.4.5.3
Parent bin: Vesicle trafficking > post-Golgi trafficking > vesicle tethering > RAB5-RAB7-dependent pathway
